L-threonine biosynthesis in Saccharibacillus brassicae

Class: Amino-acid biosynthesis. Proteins placed by automatic annotation (unreviewed entries).

Sub-pathway: L-threonine from L-aspartate
Step 1 of 5: aspartate kinase (EC 2.7.2.4). Genes: FFV09_01260 (A0A4Y6UUC0), dapG (FFV09_19840, A0A4Y6V341)
  L-aspartate + ATP = 4-phospho-L-aspartate + ADP [RHEA:23776]
Step 2 of 5: aspartate-semialdehyde dehydrogenase (EC 1.2.1.11). Genes: asd (FFV09_19835, A0A4Y6V2N0)
  L-aspartate 4-semialdehyde + phosphate + NADP(+) = 4-phospho-L-aspartate + NADPH + H(+) [RHEA:24284]
Step 3 of 5: homoserine dehydrogenase (EC 1.1.1.3). Genes: FFV09_03945 (A0A4Y6UUR6)
  L-homoserine + NADP(+) = L-aspartate 4-semialdehyde + NADPH + H(+) [RHEA:15761]
Step 4 of 5: homoserine kinase (EC 2.7.1.39). Genes: thrB (FFV09_03940, A0A4Y6UTL3)
  L-homoserine + ATP = O-phospho-L-homoserine + ADP + H(+) [RHEA:13985]
Step 5 of 5: threonine synthase (EC 4.2.3.1). Genes: FFV09_18810 (A0A4Y6V260)
  O-phospho-L-homoserine + H2O = L-threonine + phosphate [RHEA:10840]
